# Cytoskeleton organisation > microfilament network > myosin microfilament-based motor protein activities > class XI myosin

Organism: Daucus carota
Source: MapMan bin assignment (PLAZA 5.0)

Genes assigned to this bin (10):
DCAR_012616, DCAR_024720, DCAR_029573, DCAR_027360, DCAR_007338, DCAR_018532, DCAR_004376, DCAR_023875, DCAR_012528, DCAR_018464

Identifier: 20.2.4.1
Parent bin: Cytoskeleton organisation > microfilament network > myosin microfilament-based motor protein activities
